Organism: Zea mays Oh7B
Source: MaizeGDB_E2P2_Oh7B E2P2 pathway table (computationally predicted pathway/genome database)

Steps:
1. octanoate + ATP + coenzyme A => octanoyl-CoA + AMP + diphosphate (EC 6.2.1.3)
   enzyme: long-chain-fatty-acid--CoA ligase, encoded by Zm00038ab084810, Zm00038ab096000, Zm00038ab121450, Zm00038ab140190, Zm00038ab155140, Zm00038ab159810, Zm00038ab159960, Zm00038ab161140, Zm00038ab198960, Zm00038ab199700, Zm00038ab204000, Zm00038ab205140, Zm00038ab238270, Zm00038ab373720, Zm00038ab380290, Zm00038ab383300, Zm00038ab392360, Zm00038ab427420, Zm00038ab444560
2. octanoyl-CoA + dioxygen => (2E)-oct-2-enoyl-CoA + hydrogen peroxide (EC 1.3.3.6)
   enzyme: acyl-CoA oxidase, encoded by Zm00038ab017630, Zm00038ab017640, Zm00038ab085080, Zm00038ab126310, Zm00038ab150770, Zm00038ab170110, Zm00038ab172720, Zm00038ab259880, Zm00038ab264890, Zm00038ab288460, Zm00038ab391800, Zm00038ab395520, Zm00038ab432890
3. (2E)-oct-2-enoyl-CoA + H2O => (R)-3-hydroxyoctanoyl-CoA (EC 4.2.1.119)
   enzyme: enoyl-CoA hydratase 2, encoded by Zm00038ab090860, Zm00038ab106240, Zm00038ab161860, Zm00038ab215160, Zm00038ab328820, Zm00038ab338120, Zm00038ab389070
4. (R)-3-hydroxyoctanoyl-CoA + NAD+ => 3-oxooctanoyl-CoA + NADH + H+ (EC 1.1.1)
   no enzyme is linked to this step in the database
5. 4-coumarate + coenzyme A + ATP => (E)-4-coumaroyl-CoA + AMP + diphosphate (EC 6.2.1.12)
   enzyme: 4-coumarate--CoA ligase, encoded by Zm00038ab002500, Zm00038ab004650, Zm00038ab041820, Zm00038ab050290, Zm00038ab180740, Zm00038ab180750, Zm00038ab190720, Zm00038ab238270, Zm00038ab305450, Zm00038ab406060, Zm00038ab420260
6. (E)-4-coumaroyl-CoA + 3-oxooctanoyl-CoA + H2O => 4-coumaroylhexanoylmethane + 2 coenzyme A + CO2 (EC 2.3.1.-)
   no enzyme is linked to this step in the database

Genes (49): Zm00038ab084810, Zm00038ab096000, Zm00038ab121450, Zm00038ab140190, Zm00038ab155140, Zm00038ab159810, Zm00038ab159960, Zm00038ab161140, Zm00038ab198960, Zm00038ab199700, Zm00038ab204000, Zm00038ab205140, Zm00038ab238270, Zm00038ab373720, Zm00038ab380290, Zm00038ab383300, Zm00038ab392360, Zm00038ab427420, Zm00038ab444560, Zm00038ab017630, Zm00038ab017640, Zm00038ab085080, Zm00038ab126310, Zm00038ab150770, Zm00038ab170110, Zm00038ab172720, Zm00038ab259880, Zm00038ab264890, Zm00038ab288460, Zm00038ab391800, Zm00038ab395520, Zm00038ab432890, Zm00038ab090860, Zm00038ab106240, Zm00038ab161860, Zm00038ab215160, Zm00038ab328820, Zm00038ab338120, Zm00038ab389070, Zm00038ab002500, Zm00038ab004650, Zm00038ab041820, Zm00038ab050290, Zm00038ab180740, Zm00038ab180750, Zm00038ab190720, Zm00038ab305450, Zm00038ab406060, Zm00038ab420260

The pathway described above is: 6-gingerol analog biosynthesis (engineered)

Identifier: PWY-6920
Pathway class: Secondary Metabolite Biosynthesis
References: PMID 20836112, 16890967, 20836122

Summary (from the reference record of this pathway):
Ginger (Zingiber officinale) and turmeric (Curcuma longa) both belong to the ginger family (Zingiberaceae). They accumulate bioactive compounds in their rhizomes, gingerols in ginger and curcuminoids in turmeric [PMID 16890967]. Gingerols such as 6-gingerol, 6-dehydrogingerdione and 6-shogaol are known to have enormous human health beneficial effects, most notably anticancer. Gingerol biosynthesis is thus a highly desired target for bioengineer. However, the biosynthesis pathway of gingerols in planta is not fully understood [PMID 20836122, 16890967]. Recently, a combinatory pathway was successfully constructed and expressed in E. coli [PMID 20836122]. The system was composed of: 1) A short chain fatty acid CoA ligase from rice that efficiently converted octanoate, supplied in the medium, to octanoyl-CoA. 2) A portion of the beta oxidation pathway from yeast that included Pox1p (acyl-CoA oxidase) and Fox2p (bifunctional with 2-enoyl-CoA hydratase and 3S-hydroxyacyl-CoA dehydrogenase activities). This beta oxidation system converted octanoyl-CoA to its corresponding 3-oxoacyl-CoA, 3-oxooctanoyl-CoA. The yeast enzymes were chosen because of the bi-functional enzyme encoded by Fox2p so that only two enzymes, instead of three, are needed in the overall conversion. 3-oxoacyl-CoA thiolase was not over-expressed in this system so that over-produced 3-oxooctanoyl-CoA was not further metabolized via the rest of beta oxidation pathway. 3) A 4-coumarate CoA ligase from Lithospermum erythrorhizon that converted p-coumarate to p-coumaroyl-CoA. 4) And finally, a curcuminoid synthase (CUS) from rice that can effectively condense p-coumaroyl-CoA with 3-oxooctanoyl-CoA to form p-coumaroylhexanoylmethane, an analog of 6-dehydrogingerdione and 6-gingerol. The physiological role of the rice CUS in rice plants is unclear. Rice does not produce gingerols nor curcuminoids. Although several CUS have been identified from the curcuminoid-producing plant Curcuma longa [PMID 19622354, 19258320], it is not clear whether they have the same enzyme activity as the rice CUS in forming gingerol analogs. Gingerol synthase has not yet been identified in ginger [PMID 16890967]. The highest yield of p-coumaroylhexanoylmethane in the E. coli expression system was 84 mg/L.
